Pathway: Galactose metabolism - Pasteurella dagmatis
KEGG pathway pdag00052
Organism: Pasteurella dagmatis (Prokaryotes > Bacteria > other Gammaproteobacteria > Pasteurella)
Projected from a reference pathway through KEGG orthologs, so not all of it need apply to this organism.
Class: Metabolism > Carbohydrate metabolism

Galactose degradation, Leloir pathway, galactose => alpha-D-glucose-1P (module M00632, complete in this genome):
1. D-Galactose <=> alpha-D-Galactose (R10619, EC 5.1.3.3). Catalysed by aldose 1-epimerase: galM (4362423_01214).
2. alpha-D-Galactose => alpha-D-Galactose 1-phosphate. ATP + alpha-D-Galactose <=> ADP + alpha-D-Galactose 1-phosphate (R01092, EC 2.7.1.6). Catalysed by galactokinase: galK (4362423_01215).
3. alpha-D-Galactose 1-phosphate + UDP-glucose <=> UDP-alpha-D-galactose + D-Glucose 1-phosphate. UDP-glucose + alpha-D-Galactose 1-phosphate <=> D-Glucose 1-phosphate + UDP-alpha-D-galactose (R00955, EC 2.7.7.12). Catalysed by UDPglucose--hexose-1-phosphate uridylyltransferase: galT (4362423_01216).
4. UDP-alpha-D-galactose <=> UDP-glucose. UDP-glucose <=> UDP-alpha-D-galactose (R00291, EC 5.1.3.2). Catalysed by UDP-glucose 4-epimerase: galE (4362423_00894).

Further reactions:
D-Tagatose 6-phosphate <=> D-Tagatose 1,6-bisphosphate. D-Tagatose 6-phosphate + ATP <=> D-Tagatose 1,6-bisphosphate + ADP (R03236, EC 2.7.1.11). Catalysed by 6-phosphofructokinase 1: pfkA (4362423_00363).
D-Tagatose 6-phosphate <=> D-Tagatose 1,6-bisphosphate. CTP + D-Tagatose 6-phosphate <=> CDP + D-Tagatose 1,6-bisphosphate (R03237, EC 2.7.1.11). Catalysed by 6-phosphofructokinase 1: pfkA.
D-Tagatose 6-phosphate <=> D-Tagatose 1,6-bisphosphate. UTP + D-Tagatose 6-phosphate <=> UDP + D-Tagatose 1,6-bisphosphate (R03238, EC 2.7.1.11). Catalysed by 6-phosphofructokinase 1: pfkA.
D-Tagatose 6-phosphate <=> D-Tagatose 1,6-bisphosphate. ITP + D-Tagatose 6-phosphate <=> IDP + D-Tagatose 1,6-bisphosphate (R03239, EC 2.7.1.11). Catalysed by 6-phosphofructokinase 1: pfkA.
Sucrose => D-Glucose + D-Fructose. Sucrose + H2O <=> D-Fructose + D-Glucose (R00801, EC 3.2.1.26). Catalysed by beta-fructofuranosidase: scrB (4362423_01999).
Raffinose => Melibiose. Raffinose + H2O <=> Melibiose + D-Fructose (R02410, EC 3.2.1.26). Catalysed by beta-fructofuranosidase: scrB.
Stachyose => D-Gal alpha 1->6D-Gal alpha 1->6D-Glucose. Stachyose + H2O <=> D-Gal alpha 1->6D-Gal alpha 1->6D-Glucose + D-Fructose (R03635, EC 3.2.1.26). Catalysed by beta-fructofuranosidase: scrB.
D-Glucose 1-phosphate <=> UDP-glucose. UTP + D-Glucose 1-phosphate <=> Diphosphate + UDP-glucose (R00289, EC 2.7.7.9). Catalysed by UTP--glucose-1-phosphate uridylyltransferase: galU (4362423_01598).

Modules complete in this genome:
Galactose degradation, Leloir pathway, galactose => alpha-D-glucose-1P (M00632)
UDP-Gal biosynthesis, Gal => UDP-Gal (M00554)
